Folate Metabolism in Rhodococcus tukisamuensis NBRC 100609
Subsystem of EMBL GEMs Rhodococcus tukisamuensis NBRC 100609, a genome-scale metabolic model of Rhodococcus tukisamuensis NBRC 100609. It holds 15 reactions and 12 genes.
The model file names no subsystems; reactions are grouped by the subsystem or pathway that their identifiers have in BiGG, VMH, KEGG or MetaCyc, so a group may be only a fragment of its pathway.

- NADPH + Folate => 7,8-Dihydrofolate + NADP+ in the cytosol. Folate reductase (EC 1.5.1.3), encoded by WP_072842895.1.
- Glycolaldehyde + H2O + NAD+ => Glycolate + 2 H+ + NADH in the cytosol. Glycolaldehyde dehydrogenase (EC 1.2.1.21), encoded by WP_072842772.1.
- ATP + 2 Amino 4 hydroxy 6 hydroxymethyl 7 8 dihydropteridine => AMP + H+ + 2 Amino 4 hydroxy 6 hydroxymethyl 7 8 dihydropteridine diphosphate in the cytosol. 2-amino-4-hydroxy-6-hydroxymethyldihydropteridine diphosphokinase, encoded by WP_072845495.1.
- 4-Aminobenzoate + 2 Amino 4 hydroxy 6 hydroxymethyl 7 8 dihydropteridine diphosphate => Dihydropteroate + Diphosphate in the cytosol. Dihydropteroate synthase (EC 2.5.1.15), encoded by WP_072845557.1 or WP_072845974.1.
- 5-Formyltetrahydrofolate + H+ => H2O + 5,10-Methenyltetrahydrofolate in the cytosol. Aminomethyltransferase (EC 2.1.2.10), encoded by WP_072847379.1.
- H2O + 5,10-Methenyltetrahydrofolate <=> 10-Formyltetrahydrofolate + H+ in the cytosol. Methenyltetrahydrofolate cyclohydrolase (EC 3.5.4.9), encoded by WP_072843717.1.
- 10-Formyltetrahydrofolate + H2O => Formate + H+ + 5,6,7,8-Tetrahydrofolate in the cytosol. Formyltetrahydrofolate deformylase (EC 3.5.1.10), encoded by WP_072842555.1.
- Glycine + NAD+ + 5,6,7,8-Tetrahydrofolate => CO2 + 5,10-Methylenetetrahydrofolate + NADH + Ammonium in the cytosol. Glycine Cleavage System (EC 2.1.2.10), encoded by WP_072845204.1.
- 5,10-Methylenetetrahydrofolate + NADP+ <=> 5,10-Methenyltetrahydrofolate + NADPH in the cytosol. Methylenetetrahydrofolate dehydrogenase (NADP) (EC 1.5.1.5), encoded by WP_072843717.1.
- H2O + 5,10-Methenyltetrahydrofolate => 5-Formyltetrahydrofolate + H+ in the cytosol. Tetrahydrofolate aminomethyltransferase (EC 2.1.2.10), no gene assigned.
- 5-Formyltetrahydrofolate + ATP => ADP + 5,10-Methenyltetrahydrofolate + Phosphate in the cytosol. 5 formethyltetrahydrofolate cyclo ligase (EC 6.3.3.2), encoded by WP_072847438.1.
- 5,10-Methylenetetrahydrofolate + NAD+ => 5,10-Methenyltetrahydrofolate + NADH in the cytosol. Methylenetetrahydrofolate dehydrogenase  NAD (EC 1.5.1.15), encoded by WP_072843717.1 or WP_072846281.1.
- 2 H+ + 5,10-Methylenetetrahydrofolate + NADH => 5-Methyltetrahydrofolate + NAD+ in the cytosol. 5,10-methylenetetrahydrofolate reductase (NADH) (EC 1.5.1.20), encoded by WP_072846276.1.
- H+ + 5,10-Methylenetetrahydrofolate + NADH => 5-Methyltetrahydrofolate + NAD+ in the cytosol. 5,10-methylenetetrahydrofolate reductase (NADH) (EC 1.5.1.20), encoded by WP_072846276.1.
- 2 H+ + 5,10-Methylenetetrahydrofolate + NADPH => 5-Methyltetrahydrofolate + NADP+ in the cytosol. 5 10 methylenetetrahydrofolatereductase  NADPH (EC 1.5.1.20), encoded by WP_072846276.1.

Genes: WP_072845557.1, WP_072845974.1, WP_072842895.1, WP_072847379.1, WP_072847438.1, WP_072842555.1, WP_072842772.1, WP_072845204.1, WP_072845495.1, WP_072843717.1, WP_072846281.1, WP_072846276.1